MapMan bin: Protein homeostasis > ubiquitin-proteasome system > membrane-associated protein degradation > chloroplast-associated protein degradation (CHLORAD) > protein retrotranslocase (SP2)
Species: Aegilops tauschii
Database: MapMan bin assignment (PLAZA 5.0)
Identifier: 19.2.4.3.2
Parent bin: Protein homeostasis > ubiquitin-proteasome system > membrane-associated protein degradation > chloroplast-associated protein degradation (CHLORAD)

Genes assigned to this bin (1):
- AET1Gv20793800
